Fatty acids biosynthesis in Candidatus Atelocyanobacterium thalassa isolate ALOHA

Genome GCF_000025125.1 (Cyanobacteriota); 10 of 15 orthologous groups present.

- AccA, Acetyl-CoA carboxylase alpha subunit (COG0825; EC 6.4.1.2): UCYN_RS03105 (WP_012954045.1, 331 aa)
- AccB, Biotin carboxyl carrier protein (COG0511): UCYN_RS00150 (WP_041487698.1, 155 aa)
- AccD, Acetyl-CoA carboxylase beta subunit (COG0777; EC 6.4.1.2): UCYN_RS04020 (WP_012954226.1, 307 aa)
- FabD, Malonyl CoA-acyl carrier protein transacylase (COG0331; EC 2.3.1.39): UCYN_RS00525 (WP_041487801.1, 292 aa)
- FabH, 3-oxoacyl-[acyl-carrier-protein] synthase III (COG0332; EC 2.3.1.41;EC 2.3.1.180): UCYN_RS00520 (WP_049765577.1, 314 aa)
- FabG, 3-oxoacyl-[acyl-carrier-protein] reductase (COG1028; EC 1.1.1.100): UCYN_RS03835 (WP_041487756.1, 251 aa)
- FabA, 3-hydroxymyristoyl/3-hydroxydecanoyl-[acyl carrier protein] dehydratase (COG0764; EC 4.2.1.59): UCYN_RS05070 (WP_012954440.1, 158 aa)
- FabI, Enoyl-[acyl-carrier-protein] reductase (COG0623; EC 1.3.1.9): UCYN_RS04205 (WP_012954264.1, 258 aa)
- FabB, 3-oxoacyl-[acyl-carrier-protein] synthase (COG0304; EC 2.3.1.41): UCYN_RS05515 (WP_012954528.1, 419 aa)
- AcpP, Acyl carrier protein (COG0236): UCYN_RS05510 (WP_012954527.1, 82 aa)
Not found in this genome: AccC (COG0439), PaaJ (COG0183), FadB (COG1250), CaiD (COG1024), CaiA (COG1960)
